Porphyrin metabolism - Xenorhabdus doucetiae
KEGG pathway xdo00860
Organism: Xenorhabdus doucetiae (Prokaryotes > Bacteria > Enterobacteria > Xenorhabdus)
Projected from a reference pathway through KEGG orthologs, so not all of it need apply to this organism.
Class: Metabolism > Metabolism of cofactors and vitamins

Porphyrins are a group of chemical compounds with the backbone ring structure consisting of four linked pyrrole units. Metal complexes of porphyrins, as well as those of corrinoids with the one-carbon shorter ring structure, play important biological roles. They include iron-containing heme, magnesium-containing chlorophyll, nickel-containing coenzyme F430 and cobalt-containing cobamide (such as vitamin B12 coenzyme) as shown in this map.

Heme biosynthesis, plants and bacteria, glutamate => heme (module M00121, complete in this genome):
1) L-Glutamate => L-Glutamyl-tRNA(Glu). tRNA(Glu) + L-Glutamate + ATP <=> L-Glutamyl-tRNA(Glu) + Diphosphate + AMP (R05578, EC 6.1.1.17). Catalysed by glutamyl-tRNA synthetase: gltX (XDD1_2698).
2) L-Glutamyl-tRNA(Glu) => (S)-4-Amino-5-oxopentanoate. L-Glutamyl-tRNA(Glu) + NADPH + H+ <=> (S)-4-Amino-5-oxopentanoate + tRNA(Glu) + NADP+ (R04109, EC 1.2.1.70). Catalysed by glutamyl-tRNA reductase: hemA (XDD1_2003).
3) (S)-4-Amino-5-oxopentanoate => 5-Aminolevulinate. 5-Aminolevulinate <=> (S)-4-Amino-5-oxopentanoate (R02272, EC 5.4.3.8). Catalysed by glutamate-1-semialdehyde 2,1-aminomutase: hemL (XDD1_3119).
4) 5-Aminolevulinate => Porphobilinogen. 2 5-Aminolevulinate <=> Porphobilinogen + 2 H2O (R00036, EC 4.2.1.24). Catalysed by porphobilinogen synthase: hemB (XDD1_3193).
5) Porphobilinogen => Hydroxymethylbilane. 4 Porphobilinogen + H2O <=> Hydroxymethylbilane + 4 Ammonia (R00084, EC 2.5.1.61). Catalysed by hydroxymethylbilane synthase: hemC (XDD1_0363).
6) Hydroxymethylbilane => Uroporphyrinogen III. Hydroxymethylbilane <=> Uroporphyrinogen III + H2O (R03165, EC 4.2.1.75). Catalysed by uroporphyrinogen-III synthase: hemD (XDD1_0362).
7) Uroporphyrinogen III => Coproporphyrinogen III. Uroporphyrinogen III <=> Coproporphyrinogen III + 4 CO2 (R03197, EC 4.1.1.37). Catalysed by uroporphyrinogen decarboxylase: hemE (XDD1_3613).
8) Coproporphyrinogen III => Protoporphyrinogen IX. Coproporphyrinogen III + Oxygen <=> Protoporphyrinogen IX + 2 CO2 + 2 H2O (R03220, EC 1.3.3.3). Catalysed by coproporphyrinogen III oxidase: hemF (XDD1_2759). Alternatively: Coproporphyrinogen III + 2 S-Adenosyl-L-methionine <=> Protoporphyrinogen IX + 2 CO2 + 2 L-Methionine + 2 5'-Deoxyadenosine (R06895, EC 1.3.98.3). Catalysed by oxygen-independent coproporphyrinogen III oxidase: hemN (XDD1_3840).
9) Protoporphyrinogen IX => Protoporphyrin. Protoporphyrinogen IX + 3 Quinone <=> Protoporphyrin + 3 Hydroquinone (R09489, EC 1.3.5.3). Catalysed by menaquinone-dependent protoporphyrinogen oxidase: hemG (XDD1_3184).
10) Protoporphyrin => Heme. Protoporphyrin + Fe2+ <=> Heme + 2 H+ (R00310, EC 4.98.1.1). Catalysed by protoporphyrin/coproporphyrin ferrochelatase: hemH (XDD1_0912).

Siroheme biosynthesis, glutamyl-tRNA => siroheme (module M00846, complete in this genome):
1) L-Glutamyl-tRNA(Glu) => (S)-4-Amino-5-oxopentanoate. Reaction R04109 (hemA), as in step 2 of module M00121.
2) (S)-4-Amino-5-oxopentanoate => 5-Aminolevulinate. Reaction R02272 (hemL), as in step 3 of module M00121.
3) 5-Aminolevulinate => Porphobilinogen. Reaction R00036 (hemB), as in step 4 of module M00121.
4) Porphobilinogen => Hydroxymethylbilane. Reaction R00084 (hemC), as in step 5 of module M00121.
5) Hydroxymethylbilane => Uroporphyrinogen III. Reaction R03165 (hemD), as in step 6 of module M00121.
6) Uroporphyrinogen III => Precorrin 2. 2 S-Adenosyl-L-methionine + Uroporphyrinogen III <=> 2 S-Adenosyl-L-homocysteine + Precorrin 2 (R03194, EC 2.1.1.107). Catalysed by uroporphyrin-III C-methyltransferase / precorrin-2 dehydrogenase / sirohydrochlorin ferrochelatase: cysG (XDD1_3170); uroporphyrin-III C-methyltransferase: hemX (XDD1_0361).
7) Precorrin 2 => Sirohydrochlorin. Precorrin 2 + NAD+ <=> Sirohydrochlorin + NADH + H+ (R03947, EC 1.3.1.76). Catalysed by uroporphyrin-III C-methyltransferase / precorrin-2 dehydrogenase / sirohydrochlorin ferrochelatase: cysG.
8) Sirohydrochlorin => Siroheme. Siroheme + 2 H+ <=> Fe2+ + Sirohydrochlorin (R02864, EC 4.99.1.4). Catalysed by uroporphyrin-III C-methyltransferase / precorrin-2 dehydrogenase / sirohydrochlorin ferrochelatase: cysG.

Further reactions:
* Coproporphyrin III => Fe-coproporphyrin III. Fe-coproporphyrin III + 2 H+ <=> Coproporphyrin III + Fe2+ (R11329, EC 4.99.1.9). Catalysed by protoporphyrin/coproporphyrin ferrochelatase: hemH.
* Uroporphyrinogen I => Coproporphyrinogen I. Uroporphyrinogen I <=> Coproporphyrinogen I + 4 CO2 (R04972, EC 4.1.1.37). Catalysed by uroporphyrinogen decarboxylase: hemE.
* Fe2+ => Fe3+. Oxygen + 4 Fe2+ + 4 H+ <=> 4 Fe3+ + 2 H2O (R00078, EC 1.16.3.1). Catalysed by bacterioferritin: bfr (XDD1_0278).
* Heme => Heme O. Heme + H2O + trans,trans-Farnesyl diphosphate <=> Heme O + Diphosphate (R07411, EC 2.5.1.141). Catalysed by heme o synthase: cyoE (XDD1_0864).

Modules complete in this genome:
* Heme biosynthesis, plants and bacteria, glutamate => heme (M00121)
* Siroheme biosynthesis, glutamyl-tRNA => siroheme (M00846)
